# LOC107405095 targets

Organism: Ziziphus jujuba
Source: PlantRegMap
Method: promoter motif matches that lie in conserved elements or pass the FunTFBS conservation filter

Targets with a functional binding site (FunTFBS) (13):
LOC107403973, LOC107429605, LOC107431233, LOC107411020, LOC107426134, LOC107406060, LOC107410814, LOC107407651, LOC107422390, LOC107413144, LOC107419371, LOC107429592, LOC107429436

Targets with a motif in a conserved element (92):
LOC107403483, LOC107403527, LOC107404492, LOC107404656, LOC107404832, LOC107406130, LOC107406238, LOC107406365, LOC107406434, LOC107407723, LOC107409019, LOC107410290, LOC107410525, LOC107410980, LOC107411050, LOC107411064, LOC107411110, LOC107411645, LOC107411727, LOC107411971, LOC107412323, LOC107412627, LOC107413641, LOC107414403, LOC107414929,
LOC107415037, LOC107415583, LOC107415867, LOC107416616, LOC107416619, LOC107417160, LOC107417194, LOC107417915, LOC107417948, LOC107418855, LOC107419346, LOC107419626, LOC107419762, LOC107419797, LOC107420003, LOC107420158, LOC107420469, LOC107420519, LOC107420637, LOC107420766, LOC107420914, LOC107420973, LOC107421266, LOC107421560, LOC107422320,
LOC107422532, LOC107423515, LOC107423606, LOC107423668, LOC107423710, LOC107423909, LOC107424162, LOC107424308, LOC107424509, LOC107424811, LOC107424887, LOC107424943, LOC107424967, LOC107424997, LOC107425211, LOC107425591, LOC107425747, LOC107426213, LOC107426593, LOC107427162, LOC107428301, LOC107428855, LOC107429189, LOC107430275, LOC107430616,
LOC107430710, LOC107431185, LOC107431426, LOC107431499, LOC107431901, LOC107432727, LOC107432769, LOC107432863, LOC107432866, LOC107433123, LOC107433354, LOC107434094, LOC107434095, LOC107435439, LOC107435679, TRNAL-UAG, TRNAT-UGU

Product: probable transcription factor PosF21
